Carbohydrate-active enzymes of one genome, by CAZy family (locus or protein name [GenBank protein]).
Glycoside Hydrolases (GH) in 37 proteins; GlycosylTransferases (GT) in 51 proteins; Polysaccharide Lyases (PL) in 1 proteins; Carbohydrate Esterases (CE) in 13 proteins; Auxiliary Activitys (AA) in 3 proteins; Carbohydrate-Binding Modules (CBM) in 17 proteins

GH1
  AQ980_11125 [ALL58380.1]
GH4
  AQ980_03280 [ALL56904.1]
GH5
  AQ980_12375 [ALL61887.1]
GH8
  AQ980_14590 [ALL59024.1]
GH13
  AQ980_12680 [ALL58670.1]
  AQ980_24050 [ALL60801.1]
  AQ980_27435 [ALL61430.1]
  AQ980_09840 [ALL58130.1]
  AQ980_28555 [ALL61624.1]
GH18
  AQ980_11295 [ALL58413.1]
GH18+CBM2
  AQ980_28485 [ALL61610.1]
GH18+CE4+GT2
  AQ980_12935 [ALL58719.1]
GH23
  AQ980_21490 [ALL60303.1]
  AQ980_17415 (fragment) [ALL59541.1]
  AQ980_30095 (fragment) [ALL62092.1]
  AQ980_32015 (fragment) [ALL62460.1]
  AQ980_30085 (fragment) [ALL62090.1]
GH25
  AQ980_15370 [ALL59166.1]
  AQ980_28845 [ALL61679.1]
  AQ980_11495 [ALL58451.1]
  AQ980_26980 [ALL61343.1]
  AQ980_18280 [ALL59706.1]
GH73
  AQ980_25840 [ALL61140.1]
  AQ980_13655 [ALL58851.1]
GH113
  AQ980_17300 [ALL59522.1]
GH126
  AQ980_03220 [ALL56892.1]
GH170
  AQ980_26110 [ALL61193.1]
  AQ980_26290 [ALL61228.1]
  AQ980_26260 [ALL61222.1]
GHnc
  AQ980_20335 [ALL60085.1]
  AQ980_31555 [ALL62371.1]
  AQ980_31165 [ALL62289.1]
GT1
  AQ980_15225 [ALL59140.1]
  AQ980_19460 [ALL59929.1]
  AQ980_14385 [ALL58984.1]
GT2
  AQ980_12920 [ALL58716.1]
  AQ980_23765 [ALL60745.1]
  AQ980_18485 [ALL59746.1]
  AQ980_02995 [ALL56847.1]
  AQ980_02160 [ALL56692.1]
  AQ980_02975 [ALL56843.1]
  AQ980_02130 [ALL56686.1]
  AQ980_03140 [ALL56876.1]
  AQ980_23785 [ALL61967.1]
  AQ980_02990 [ALL56846.1]
  AQ980_21855 [ALL60372.1]
  AQ980_02145 [ALL56689.1]
GT2+GT2
  AQ980_16300 [ALL59342.1]
  AQ980_28195 [ALL61554.1]
  AQ980_20470 [ALL60112.1]
  AQ980_16330 [ALL59346.1]
  AQ980_16335 [ALL59347.1]
  AQ980_28180 [ALL61989.1]
  AQ980_16320 [ALL61919.1]
GT4
  AQ980_06040 [ALL57403.1]
  AQ980_02985 [ALL56845.1]
  AQ980_02190 [ALL56698.1]
  AQ980_21850 [ALL60371.1]
  AQ980_22115 [ALL60423.1]
GT4+GT2
  AQ980_29375 [ALL61779.1]
GT5
  AQ980_05480 [ALL61848.1]
GT26
  AQ980_15605 [ALL59209.1]
  AQ980_02195 [ALL56699.1]
GT28
  AQ980_10370 [ALL61879.1]
  AQ980_08555 [ALL57888.1]
  AQ980_11185 [ALL58392.1]
  AQ980_28160 [ALL61549.1]
GT35
  AQ980_05485 [ALL57294.1]
GT51
  AQ980_02415 [ALL56743.1]
  AQ980_22040 [ALL60409.1]
  AQ980_22530 [ALL60503.1]
  AQ980_18210 [ALL59692.1]
  AQ980_27915 [ALL61519.1]
  AQ980_24805 [ALL60946.1]
GT119
  AQ980_10365 [ALL58230.1]
  AQ980_10180 [ALL58196.1]
  AQ980_13785 [ALL58876.1]
  AQ980_09045 [ALL57980.1]
  AQ980_23790 [ALL60749.1]
GT121
  AQ980_21860 [ALL60373.1]
GTnc+GTnc
  AQ980_12440 [ALL58626.1]
PL9
  AQ980_17375 (fragment) [ALL59534.1]
CE4
  AQ980_20310 [ALL60081.1]
  AQ980_11855 [ALL61883.1]
  AQ980_15940 [ALL59275.1]
  AQ980_20380 [ALL60094.1]
  AQ980_28290 [ALL61572.1]
  AQ980_10900 [ALL58336.1]
  AQ980_00945 [ALL56491.1]
  AQ980_17030 [ALL59474.1]
  AQ980_03305 [ALL56909.1]
  AQ980_13675 [ALL58855.1]
CE9
  AQ980_09575 [ALL61870.1]
CE14
  AQ980_22120 [ALL60424.1]
AA10
  AQ980_15395 [ALL59171.1]
AA10+CBM5
  AQ980_12510 [ALL58637.1]
  AQ980_15220 [ALL59139.1]
CBM5
  AQ980_12380 [ALL58615.1]
CBM34+GH13
  AQ980_09845 [ALL58131.1]
CBM41+CBM48+GH13
  AQ980_14870 [ALL59075.1]
CBM48+GH13
  AQ980_05465 [ALL57291.1]
CBM50
  AQ980_07525 [ALL57689.1]
  AQ980_22375 [ALL60473.1]
  AQ980_22410 [ALL60480.1]
  AQ980_07685 [ALL57720.1]
CBM50+CBM50
  AQ980_11110 [ALL58377.1]
CBM50+CBM50+GH18
  AQ980_11910 [ALL58527.1]
CBM68+CBM48+GH13
  AQ980_06325 [ALL57458.1]
CBM92
  AQ980_12395 [ALL58618.1]

Together, these records describe Bacillus thuringiensis YWC2-8.